Organism: Streptosporangium roseum DSM 43021. Proteins placed by automatic annotation (unreviewed entries).

Member: glutamate--cysteine ligase (EC 6.3.2.2). Genes: egtA (Sros_0332, D2B0V7)
  L-cysteine + L-glutamate + ATP = gamma-L-glutamyl-L-cysteine + ADP + phosphate + H(+) [RHEA:13285]
Member: L-histidine N(alpha)-methyltransferase (EC 2.1.1.44). Genes: egtD (Sros_0329, D2B0V4)
  L-histidine + 3 S-adenosyl-L-methionine = hercynine + 3 S-adenosyl-L-homocysteine + 3 H(+) [RHEA:38471]
Member: gamma-glutamyl hercynylcysteine S-oxide synthase (EC 1.14.99.50). Genes: egtB (Sros_0331, D2B0V6)
  gamma-L-glutamyl-L-cysteine + hercynine + O2 = gamma-L-glutamyl-hercynylcysteine S-oxide + H2O [RHEA:42672]
Member: gamma-glutamyl hercynylcysteine S-oxide hydrolase (EC 3.5.1.118). Genes: egtC (Sros_0330, D2B0V5)
  gamma-L-glutamyl-hercynylcysteine S-oxide + H2O = S-(hercyn-2-yl)-L-cysteine S-oxide + L-glutamate [RHEA:42684]
Member: hercynylcysteine S-oxide lyase (EC 4.4.1.36). Genes: egtE (Sros_0328, D2B0V3)
  S-(hercyn-2-yl)-L-cysteine S-oxide + AH2 + H(+) = ergothioneine + pyruvate + A + NH4(+) [RHEA:42688]

Pathway: ergothioneine biosynthesis (amino-acid biosynthesis) in Streptosporangium roseum DSM 43021.
